A KEGG organism pathway
Organism: Saccharopolyspora erythraea (Prokaryotes > Bacteria > Actinomycetota > Saccharopolyspora)
Projected from a reference pathway through KEGG orthologs, so not all of it need apply to this organism.

Reaction sequence 1
1. D-Galactose <=> alpha-D-Galactose (R10619, EC 5.1.3.3). Catalysed by aldose 1-epimerase: yihR (SACE_0644), yihR (SACE_3904).
2. alpha-D-Galactose => alpha-D-Galactose 1-phosphate. ATP + alpha-D-Galactose <=> ADP + alpha-D-Galactose 1-phosphate (R01092, EC 2.7.1.6). Catalysed by galactokinase: galK (SACE_1775).
3. alpha-D-Galactose 1-phosphate + UDP-glucose <=> UDP-alpha-D-galactose + D-Glucose 1-phosphate. UDP-glucose + alpha-D-Galactose 1-phosphate <=> D-Glucose 1-phosphate + UDP-alpha-D-galactose (R00955, EC 2.7.7.12). Catalysed by UDPglucose--hexose-1-phosphate uridylyltransferase: galT (SACE_0764).
4. UDP-alpha-D-galactose <=> UDP-glucose. UDP-glucose <=> UDP-alpha-D-galactose (R00291, EC 5.1.3.2). Catalysed by UDP-glucose 4-epimerase: galE (SACE_1537), galE (SACE_1774), galE (SACE_6956), SACE_5693, SACE_3915.

Reaction sequence 2
1. D-Galactonate => 2-Dehydro-3-deoxy-D-galactonate. D-Galactonate <=> 2-Dehydro-3-deoxy-D-galactonate + H2O (R03033, EC 4.2.1.6). Catalysed by galactonate dehydratase: SACE_2636, SACE_4344.
2. 2-Dehydro-3-deoxy-D-galactonate => 2-Dehydro-3-deoxy-6-phospho-D-galactonate. ATP + 2-Dehydro-3-deoxy-D-galactonate <=> ADP + 2-Dehydro-3-deoxy-6-phospho-D-galactonate (R03387, EC 2.7.1.58). Catalysed by 2-dehydro-3-deoxygalactonokinase: dgoK (SACE_2638).
3. 2-Dehydro-3-deoxy-6-phospho-D-galactonate => D-Glyceraldehyde 3-phosphate. 2-Dehydro-3-deoxy-6-phospho-D-galactonate <=> Pyruvate + D-Glyceraldehyde 3-phosphate (R01064, EC 4.1.2.21). Catalysed by 2-dehydro-3-deoxyphosphogalactonate aldolase: SACE_2637.
4. D-Glyceraldehyde 3-phosphate => 3-Phospho-D-glyceroyl phosphate. D-Glyceraldehyde 3-phosphate + Orthophosphate + NAD+ <=> 3-Phospho-D-glyceroyl phosphate + NADH + H+ (R01061, EC 1.2.1.12). Catalysed by glyceraldehyde 3-phosphate dehydrogenase (phosphorylating): gap (SACE_2143).
5. 3-Phospho-D-glyceroyl phosphate => 3-Phospho-D-glycerate. ATP + 3-Phospho-D-glycerate <=> ADP + 3-Phospho-D-glyceroyl phosphate (R01512, EC 2.7.2.3). Catalysed by phosphoglycerate kinase: pgk (SACE_2144).

Further reactions
  UDP-alpha-D-galactose <=> UDP-alpha-D-galactofuranose (R00505, EC 5.4.99.9). Catalysed by UDP-galactopyranose mutase: glf (SACE_0165).
  D-Tagatose 6-phosphate <=> D-Tagatose 1,6-bisphosphate. D-Tagatose 6-phosphate + ATP <=> D-Tagatose 1,6-bisphosphate + ADP (R03236, EC 2.7.1.11). Catalysed by ATP-dependent phosphofructokinase / diphosphate-dependent phosphofructokinase: pfkA (SACE_1704).
  Lactose => alpha-D-Glucose + D-Galactose. Lactose + H2O <=> alpha-D-Glucose + D-Galactose (R01678, EC 3.2.1.23). Catalysed by beta-galactosidase: lacZ2 (SACE_1940), lacZ (SACE_6726).
  alpha-D-Glucose <=> alpha-D-Glucose 6-phosphate. ATP + alpha-D-Glucose <=> ADP + alpha-D-Glucose 6-phosphate (R01786, EC 2.7.1.2). Catalysed by glucokinase: nagC4 (SACE_7183), glk (SACE_1700).
  Galactan => D-Galactose. Galactan + H2O <=> D-Galactose + Galactan (R01105, EC 3.2.1.23). Catalysed by beta-galactosidase: lacZ2, lacZ; beta-galactosidase: bga (SACE_0306), bga2 (SACE_5154).
  alpha-D-Galactosyl-(1->3)-1D-myo-inositol <=> D-Galactose + myo-Inositol. alpha-D-Galactosyl-(1->3)-1D-myo-inositol + H2O <=> myo-Inositol + D-Galactose (R01194, EC 3.2.1.22). Catalysed by alpha-galactosidase: agaB2 (SACE_7065), agaB2 (SACE_3139).
  Raffinose => Sucrose. Raffinose + H2O <=> D-Galactose + Sucrose (R01103, EC 3.2.1.22). Catalysed by alpha-galactosidase: agaB2.
  Sucrose => D-Glucose + D-Fructose. Sucrose + H2O <=> D-Fructose + D-Glucose (R00801, EC 3.2.1.20). Catalysed by alpha-glucosidase: aglA (SACE_1668), SACE_1330, aglA (SACE_6260), SACE_5058, aglA (SACE_4257).
  Melibiose => D-Galactose + D-Glucose. Melibiose + H2O <=> D-Galactose + D-Glucose (R01101, EC 3.2.1.22). Catalysed by alpha-galactosidase: agaB2.
  Stachyose => D-Galactose + Raffinose. Stachyose + H2O <=> Raffinose + D-Galactose (R03634, EC 3.2.1.22). Catalysed by alpha-galactosidase: agaB2.
  D-Gal alpha 1->6D-Gal alpha 1->6D-Glucose => Melibiose + D-Galactose. D-Gal alpha 1->6D-Gal alpha 1->6D-Glucose + H2O <=> D-Galactose + Melibiose (R05549, EC 3.2.1.22). Catalysed by alpha-galactosidase: agaB2.
  D-Glucose 1-phosphate <=> UDP-glucose. UTP + D-Glucose 1-phosphate <=> Diphosphate + UDP-glucose (R00289, EC 2.7.7.9). Catalysed by UTP--glucose-1-phosphate uridylyltransferase: galU (SACE_0774).
  3-beta-D-Galactosyl-sn-glycerol <=> Glycerol + D-Galactose. 3-beta-D-Galactosyl-sn-glycerol + H2O <=> D-Galactose + Glycerol (R01104, EC 3.2.1.22). Catalysed by alpha-galactosidase: agaB2.
  Epimelibiose <=> D-Mannose + D-Galactose. Epimelibiose + H2O <=> D-Mannose + D-Galactose (R01329, EC 3.2.1.22). Catalysed by alpha-galactosidase: agaB2.
  Melibiitol <=> D-Sorbitol + D-Galactose. Melibiitol + H2O <=> D-Sorbitol + D-Galactose (R02926, EC 3.2.1.22). Catalysed by alpha-galactosidase: agaB2.

Name of this pathway: Galactose metabolism - Saccharopolyspora erythraea
KEGG pathway sen00052
Class: Metabolism > Carbohydrate metabolism

Modules complete in this genome
  Galactonate degradation, De Ley-Doudoroff pathway, galactonate => glycerate-3P (M00552)
  Galactose degradation, Leloir pathway, galactose => alpha-D-glucose-1P (M00632)
  UDP-Gal biosynthesis, Gal => UDP-Gal (M00554)
  UDP-Galf biosynthesis, UDP-Glc => UDP-Galf (M01004)
